# Xylene degradation - Streptomyces lavendulae subsp. lavendulae
KEGG pathway slx00622
Organism: Streptomyces lavendulae subsp. lavendulae (Prokaryotes > Bacteria > Actinomycetota > Streptomyces)
Projected from a reference pathway through KEGG orthologs, so not all of it need apply to this organism.
Class: Metabolism > Xenobiotics biodegradation and metabolism

Xylene degradation, xylene => methylbenzoate (module M00537, partly present):
(1) p-Xylene => 4-Methylbenzyl alcohol. Reaction R05288. No gene is listed for this step.
(2) 4-Methylbenzyl alcohol => p-Tolualdehyde. 4-Methylbenzyl alcohol + NAD+ <=> p-Tolualdehyde + NADH + H+ (R05282, EC 1.1.1.90). Catalysed by aryl-alcohol dehydrogenase: xylB1 (SLAV_07275).
(3) p-Tolualdehyde => Toluate. p-Tolualdehyde + NADP+ + H2O <=> Toluate + NADPH + H+ (R05289, EC 1.2.1.28). Catalysed by benzaldehyde dehydrogenase (NAD): xylC (SLAV_06040).
(4) New starting compound: o-Xylene => 2-Methylbenzyl alcohol. Reaction R05442. No gene is listed for this step.
(5) 2-Methylbenzyl alcohol => 2-Methylbenzaldehyde. 2-Methylbenzyl alcohol + NAD+ <=> 2-Methylbenzaldehyde + NADH + H+ (R05348, EC 1.1.1.90). Catalysed by aryl-alcohol dehydrogenase: xylB1.
(6) 2-Methylbenzaldehyde => o-Toluate. 2-Methylbenzaldehyde + NADP+ + H2O <=> o-Toluate + NADPH + H+ (R05663, EC 1.2.1.28). Catalysed by benzaldehyde dehydrogenase (NAD): xylC.
(7) New starting compound: m-Xylene => 3-Methylbenzyl alcohol. Reaction R05443. No gene is listed for this step.
(8) 3-Methylbenzyl alcohol => 3-Methylbenzaldehyde. 3-Methylbenzyl alcohol + NAD+ <=> 3-Methylbenzaldehyde + NADH + H+ (R05347, EC 1.1.1.90). Catalysed by aryl-alcohol dehydrogenase: xylB1.
(9) 3-Methylbenzaldehyde => m-Methylbenzoate. 3-Methylbenzaldehyde + NADP+ + H2O <=> m-Methylbenzoate + NADPH + H+ (R05664, EC 1.2.1.28). Catalysed by benzaldehyde dehydrogenase (NAD): xylC.

Further reactions:
* 2-Hydroxy-2,4-pentadienoate => 4-Hydroxy-2-oxopentanoate. 2-Hydroxy-2,4-pentadienoate + H2O <=> 4-Hydroxy-2-oxopentanoate (R02601, EC 4.2.1.80). Catalysed by 2-keto-4-pentenoate hydratase: mhpD (SLAV_27395).
* 4-Hydroxy-2-oxopentanoate => Pyruvate + Acetaldehyde. Acetaldehyde + Pyruvate <=> 4-Hydroxy-2-oxopentanoate (R00750, EC 4.1.3.39). Catalysed by 4-hydroxy 2-oxovalerate aldolase: SLAV_27405.
* Acetaldehyde <=> Acetyl-CoA. Acetaldehyde + CoA + NAD+ <=> Acetyl-CoA + NADH + H+ (R00228, EC 1.2.1.10). Catalysed by acetaldehyde dehydrogenase: mhpF (SLAV_27400).
* 2-Hydroxy-5-methyl-cis,cis-muconate <=> 2-Oxo-5-methyl-cis-muconate (R05389, EC 5.3.2.6). Catalysed by 4-oxalocrotonate tautomerase: pptA (SLAV_40135).
